Spermidine biosynthesis in Effusibacillus lacus

Class: Amine and polyamine biosynthesis. Proteins placed by automatic annotation (unreviewed entries).

Sub-pathway: spermidine from putrescine
Step 1 of 1: spermidine synthase (EC 2.5.1.16). Genes: speE (EFBL_1167, A0A292YLA6)
  S-adenosyl 3-(methylsulfanyl)propylamine + putrescine = S-methyl-5'-thioadenosine + spermidine + H(+) [RHEA:12721]
